L-homocysteine biosynthesis in Pandoraea terrae

Class: Amino-acid biosynthesis. Proteins placed by automatic annotation (unreviewed entries).

Sub-pathway: L-homocysteine from S-adenosyl-L-homocysteine
Step 1 of 1: adenosylhomocysteinase (EC 3.13.2.1). Genes: ahcY (PTE30175_01154, A0A5E4TAE3)
  S-adenosyl-L-homocysteine + H2O = L-homocysteine + adenosine [RHEA:21708]
